Organism: Nonomuraea soli. Proteins placed by automatic annotation (unreviewed entries).

Member: 5-amino-6-(D-ribitylamino)uracil--L-tyrosine 4-hydroxyphenyl transferase (EC 2.5.1.147); 7,8-didemethyl-8-hydroxy-5-deazariboflavin synthase (EC 4.3.1.32). Genes: HNR30_003989 (A0A7W0CK49)
  5-amino-6-(D-ribitylamino)uracil + L-tyrosine + S-adenosyl-L-methionine = 5-amino-5-(4-hydroxybenzyl)-6-(D-ribitylimino)-5,6-dihydrouracil + 2-iminoacetate + 5'-deoxyadenosine + L-methionine + H(+) [RHEA:55200]
  5-amino-5-(4-hydroxybenzyl)-6-(D-ribitylimino)-5,6-dihydrouracil + S-adenosyl-L-methionine = 7,8-didemethyl-8-hydroxy-5-deazariboflavin + 5'-deoxyadenosine + L-methionine + NH4(+) + H(+) [RHEA:55204]

Pathway: coenzyme F0 biosynthesis (cofactor biosynthesis) in Nonomuraea soli.
